EMBL GEMs Weissella kandleri DSM 20593: Membrane Lipid Metabolism
Organism: Weissella kandleri DSM 20593
14 reactions and 1 gene.
The model file names no subsystems; reactions are grouped by the subsystem or pathway that their identifiers have in BiGG, VMH, KEGG or MetaCyc, so a group may be only a fragment of its pathway.

1. Acetyl-CoA acyltransferase (hexadecanoyl-CoA), (r)
   3-Oxooctadecanoyl-CoA + Coenzyme A <-> Acetyl-CoA + Palmitoyl-CoA (n-C16:0CoA)  (cytosol)
   Genes: WP_057754858.1

2. Acetyl-CoA C-acetyltransferase, EC 2.3.1.9
   2 Acetyl-CoA <-> Acetoacetyl-CoA + Coenzyme A  (cytosol)
   Genes: WP_057754858.1

3. Acetyl-CoA C-acyltransferase (butanoyl-CoA) (r), EC 2.3.1.9
   Acetyl-CoA + Butanoyl-CoA <-> 3-Oxohexanoyl-CoA + Coenzyme A  (cytosol)
   Genes: WP_057754858.1

4. Acetyl-CoA C-acyltransferase (hexanoyl-CoA) (r), EC 2.3.1.9
   Acetyl-CoA + Hexanoyl-CoA (n-C6:0CoA) <-> 3-Oxooctanoyl-CoA + Coenzyme A  (cytosol)
   Genes: WP_057754858.1

5. 3-hydroxyacyl-CoA dehydrogenase (3-oxooctanoyl-CoA), EC 1.1.1.35
   3-Oxooctanoyl-CoA + H+ + Nicotinamide adenine dinucleotide - reduced <-> (S)-3-Hydroxyoctanoyl-CoA + Nicotinamide adenine dinucleotide  (cytosol)

6. 3-hydroxyacyl-CoA dehydratase (3-hydroxyoctanoyl-CoA), EC 4.2.1.74
   (S)-3-Hydroxyoctanoyl-CoA <-> H2O + Trans-Oct-2-enoyl-CoA  (cytosol)

7. Acyl-CoA dehydrogenase (octanoyl-CoA), EC 1.3.99.3
   Flavin adenine dinucleotide oxidized + Octanoyl-CoA (n-C8:0CoA) <-> Flavin adenine dinucleotide reduced + Trans-Oct-2-enoyl-CoA  (cytosol)

8. Acetyl-CoA C-acyltransferase (octanoyl-CoA) (r), EC 2.3.1.9
   Acetyl-CoA + Octanoyl-CoA (n-C8:0CoA) <-> 3-Oxodecanoyl-CoA + Coenzyme A  (cytosol)
   Genes: WP_057754858.1

9. Acetyl-CoA C-acyltransferase (dodecanoyl-CoA) (r), EC 2.3.1.9
   Acetyl-CoA + Dodecanoyl-CoA (n-C12:0CoA) <-> 3-Oxotetradecanoyl-CoA + Coenzyme A  (cytosol)
   Genes: WP_057754858.1

10. Acetyl-CoA C-acyltransferase (tetradecanoyl-CoA) (r), EC 2.3.1.9
   Acetyl-CoA + Tetradecanoyl-CoA (n-C14:0CoA) <-> 3-Oxohexadecanoyl-CoA + Coenzyme A  (cytosol)
   Genes: WP_057754858.1

11. Acetyl-CoA carboxylase, EC 6.4.1.2
   Acetyl-CoA + ATP + Bicarbonate -> ADP + H+ + Malonyl-CoA + Phosphate  (cytosol)

12. Malonyl-CoA-ACP transacylase, EC 2.3.1.86
   Acyl carrier protein + Malonyl-CoA <-> Coenzyme A + Malonyl-[acyl-carrier protein]  (cytosol)

13. 3-hydroxyacyl-CoA dehydrogenase (3-oxododecanoyl-CoA), EC 1.1.1.35
   (S)-3-Hydroxydodecanoyl-CoA + Nicotinamide adenine dinucleotide -> 3-Oxododecanoyl-CoA + H+ + Nicotinamide adenine dinucleotide - reduced  (cytosol)

14. Acetyl-CoA C-acyltransferase (decanoyl-CoA) (r), EC 2.3.1.9
   3-Oxododecanoyl-CoA + Coenzyme A -> Acetyl-CoA + Decanoyl-CoA (n-C10:0CoA)  (cytosol)
   Genes: WP_057754858.1